Organism: Alicycliphilus denitrificans K601, genome GCF_000204645.1 (Betaproteobacteria); 11 of 11 orthologous groups of one pathway present.

- MurA, UDP-N-acetylglucosamine enolpyruvyl transferase (COG0766; EC 2.5.1.7): ALIDE2_RS04120 (WP_013721468.1, 424 aa)
  phosphoenolpyruvate + UDP-N-acetyl-alpha-D-glucosamine = UDP-N-acetyl-3-O-(1-carboxyvinyl)-alpha-D-glucosamine + phosphate
- MurB, UDP-N-acetylmuramate dehydrogenase (COG0812; 1.3.1.98): ALIDE2_RS16990 (WP_013518370.1, 362 aa)
  UDP-N-acetyl-alpha-D-muramate + NADP(+) = UDP-N-acetyl-3-O-(1-carboxyvinyl)-alpha-D-glucosamine + NADPH + H(+)
- MurC, UDP-N-acetylmuramate-alanine ligase (COG0773; EC 6.3.2.8): ALIDE2_RS18970 (WP_013520468.1, 463 aa), ALIDE2_RS20115 (WP_013520500.1, 477 aa)
  UDP-N-acetyl-alpha-D-muramate + L-alanine + ATP = UDP-N-acetyl-alpha-D-muramoyl-L-alanine + ADP + phosphate + H(+)
- MurD, UDP-N-acetylmuramoylalanine-D-glutamate ligase (COG0771; EC 6.3.2.9): ALIDE2_RS20130 (WP_013520503.1, 593 aa)
  UDP-N-acetyl-alpha-D-muramoyl-L-alanine + D-glutamate + ATP = UDP-N-acetyl-alpha-D-muramoyl-L-alanyl-D-glutamate + ADP + phosphate + H(+)
- MurE, UDP-N-acetylmuramyl tripeptide synthase (COG0769; EC 6.3.2.13): ALIDE2_RS03670 (WP_013721445.1, 863 aa), ALIDE2_RS20145 (WP_013520506.1, 501 aa)
  UDP-N-acetyl-alpha-D-muramoyl-L-alanyl-D-glutamate + meso-2,6-diaminopimelate + ATP = UDP-N-acetyl-alpha-D-muramoyl-L-alanyl-gamma-D-glutamyl-meso-2,6-diaminopimelate + ADP + phosphate + H(+)
- MurF, UDP-N-acetylmuramyl pentapeptide synthase (COG0770; EC 6.3.2.10): ALIDE2_RS20140 (WP_013520505.1, 463 aa)
  UDP-N-acetyl-alpha-D-muramoyl-L-alanyl-gamma-D-glutamyl-L-lysine + D-alanyl-D-alanine + ATP = UDP-N-acetyl-alpha-D-muramoyl-L-alanyl-gamma-D-glutamyl-L-lysyl-D-alanyl-D-alanine + ADP + phosphate + H(+)
- Rfe, UDP-N-acetylmuramyl pentapeptide phosphotransferase/UDP-N-acetylglucosamine-1-phosphate transferase (COG0472; EC 2.7.8.13): ALIDE2_RS03140 (WP_013517567.1, 366 aa), ALIDE2_RS20135 (WP_013520504.1, 392 aa)
  UDP-N-acetyl-alpha-D-muramoyl-L-alanyl-gamma-D-glutamyl-L-lysyl-D-alanyl-D-alanine + di-trans,octa-cis-undecaprenyl phosphate = Mur2Ac(oyl-L-Ala-gamma-D-Glu-L-Lys-D-Ala-D-Ala)-di-trans,octa-cis-undecaprenyl diphosphate + UMP
- MurG, UDP-N-acetylglucosamine:LPS N-acetylglucosamine transferase (COG0707; EC 2.4.1.227): ALIDE2_RS20120 (WP_013520501.1, 354 aa)
  Mur2Ac(oyl-L-Ala-gamma-D-Glu-L-Lys-D-Ala-D-Ala)-di-trans,octa-cis-undecaprenyl diphosphate + UDP-N-acetyl-alpha-D-glucosamine = beta-D-GlcNAc-(1->4)-Mur2Ac(oyl-L-Ala-gamma-D-Glu-L-Lys-D-Ala-D-Ala)-di-trans,octa-cis-undecaprenyl diphosphate + UDP + H(+)
- MurI, Glutamate racemase (COG0796; EC 5.1.1.3): ALIDE2_RS08525 (WP_013519585.1, 287 aa)
  L-glutamate = D-glutamate
- DdlA, D-alanine-D-alanine ligase (COG1181; EC 6.3.2.4): ALIDE2_RS03670 (WP_013721445.1, 863 aa), ALIDE2_RS03675 (WP_013517675.1, 726 aa), ALIDE2_RS20110 (WP_013520499.1, 322 aa)
  2 D-alanine + ATP = D-alanyl-D-alanine + ADP + phosphate + H(+)
- Alr, Alanine racemase (COG0787; EC 5.1.1.1): ALIDE2_RS01170 (WP_013721211.1, 364 aa), ALIDE2_RS22640 (WP_013520966.1, 358 aa)
  L-alanine = D-alanine

Pathway or system: Mureine biosynthesis.
